# Methane metabolism - Megasphaera massiliensis
KEGG pathway mmax00680
Organism: Megasphaera massiliensis (Prokaryotes > Bacteria > other Bacillota > Megasphaera)
Projected from a reference pathway through KEGG orthologs, so not all of it need apply to this organism.
Class: Metabolism > Energy metabolism

Methane is metabolized principally by methanotrophs and methanogens in the global carbon cycle. Methanotrophs consume methane as the only source of carbon, while methanogens produce methane as a metabolic byproduct. Methylotrophs, which are microorganisms that can obtain energy for growth by oxidizing one-carbon compounds, such as methanol and methane, are situated between methanotrophs and methanogens. Methanogens can obtain energy for growth by converting a limited number of substrates to methane under anaerobic conditions. Three types of methanogenic pathways are known: CO2 to methane, methanol to methane, and acetate to methane. Methanogens use 2-mercaptoethanesulfonate (CoM; coenzyme M) as the terminal methyl carrier in methanogenesis and have four enzymes for CoM biosynthesis. Coenzyme B-Coenzyme M heterodisulfide reductase (Hdr), requiring for the final reaction steps of methanogenic pathway, is divided into two types: cytoplasmic HdrABC in most methanogens and membrane-bound HdrED in Methanosarcina species. In methanotrophs and methyltrophs methane is oxidized to form formaldehyde, which is at the diverging point for further oxidation to CO2 for energy source and assimilation for biosynthesis. There are three pathways that convert formaldehyde to C2 or C3 compounds: serine pathway, ribulose monophosphate pathway, and xylulose monophosphate pathway. The first two pathways are found in prokaryotes and the third is found in yeast. As a special case of methylotrophs, various amines can be used as carbon sources in trimethylamine metabolism.

Serine biosynthesis, glycerate-3P => serine (module M00020, complete in this genome):
Step 1: 3-Phospho-D-glycerate => 3-Phosphonooxypyruvate. 3-Phospho-D-glycerate + NAD+ <=> 3-Phosphonooxypyruvate + NADH + H+ (R01513, EC 1.1.1.95). Catalysed by D-3-phosphoglycerate dehydrogenase / 2-oxoglutarate reductase: LCQ47_00615, LCQ47_08640, LCQ47_08785, LCQ47_09640, serA (LCQ47_09865).
Step 2: 3-Phosphonooxypyruvate => O-Phospho-L-serine. O-Phospho-L-serine + 2-Oxoglutarate <=> 3-Phosphonooxypyruvate + L-Glutamate (R04173, EC 2.6.1.52). Catalysed by phosphoserine aminotransferase: serC (LCQ47_09860).
Step 3: O-Phospho-L-serine => L-Serine. O-Phospho-L-serine + H2O <=> L-Serine + Orthophosphate (R00582, EC 3.1.3.3). Catalysed by phosphoserine phosphatase: LCQ47_09870.

Formaldehyde assimilation, ribulose monophosphate pathway (module M00345, partly present):
Step 1: D-Ribulose 5-phosphate + Formaldehyde => D-arabino-Hex-3-ulose 6-phosphate. Reaction R05338. No gene is listed for this step.
Step 2: D-arabino-Hex-3-ulose 6-phosphate => D-Fructose 6-phosphate. Reaction R05339. No gene is listed for this step.
Step 3: D-Fructose 6-phosphate => D-Fructose 1,6-bisphosphate. ATP + D-Fructose 6-phosphate <=> ADP + D-Fructose 1,6-bisphosphate (R00756, EC 2.7.1.11). Catalysed by 6-phosphofructokinase 1: pfkA (LCQ47_02010), LCQ47_04355.
Step 4: D-Fructose 1,6-bisphosphate <=> D-Glyceraldehyde 3-phosphate. D-Fructose 1,6-bisphosphate <=> Glycerone phosphate + D-Glyceraldehyde 3-phosphate (R01068, EC 4.1.2.13). Catalysed by fructose-bisphosphate aldolase, class II: fba (LCQ47_01895).

Further reactions:
* 2-Phospho-D-glycerate <=> Phosphoenolpyruvate. 2-Phospho-D-glycerate <=> Phosphoenolpyruvate + H2O (R00658, EC 4.2.1.11). Catalysed by enolase 1/2/3: eno (LCQ47_08410).
* Acetate <=> Acetyl phosphate. ATP + Acetate <=> ADP + Acetyl phosphate (R00315, EC 2.7.2.1). Catalysed by acetate kinase: LCQ47_00400.
* Acetyl phosphate <=> Acetyl-CoA. Acetyl-CoA + Orthophosphate <=> CoA + Acetyl phosphate (R00230, EC 2.3.1.8). Catalysed by phosphate acetyltransferase: LCQ47_05550, pta (LCQ47_06850).
* D-Fructose 1,6-bisphosphate => D-Fructose 6-phosphate. D-Fructose 1,6-bisphosphate + H2O <=> D-Fructose 6-phosphate + Orthophosphate (R00762, EC 3.1.3.11). Catalysed by fructose-1,6-bisphosphatase II: glpX (LCQ47_09880); fructose-1,6-bisphosphatase III: LCQ47_06060.
* CO2 <=> CO. CO + H2O + 2 Oxidized ferredoxin <=> CO2 + 2 Reduced ferredoxin + 2 H+ (R07157, EC 1.2.7.4). Catalysed by anaerobic carbon-monoxide dehydrogenase catalytic subunit: cooS (LCQ47_06945).
* 2-Phospho-D-glycerate <=> 3-Phospho-D-glycerate (R01518, EC 5.4.2.12). Catalysed by 2,3-bisphosphoglycerate-independent phosphoglycerate mutase: gpmI (LCQ47_05705).
* CO2 => Formate. CO2 + Hydrogen <=> Formate (R12754, EC 1.17.98.5). Catalysed by formate dehydrogenase (hydrogenase) / hydrogen-dependent carbon dioxide reductase: fdhF (LCQ47_07100).
* Pyruvate => Phosphoenolpyruvate. ATP + Pyruvate + H2O <=> AMP + Phosphoenolpyruvate + Orthophosphate (R00199, EC 2.7.9.2). Catalysed by pyruvate, water dikinase: ppsA (LCQ47_10320).
* (R)-(Homo)2-citrate => cis-(Homo)2-aconitate. (R)-(Homo)2-citrate <=> cis-(Homo)2-aconitate + H2O (R10392, EC 4.2.1.114). Catalysed by methanogen homoaconitase large subunit: LCQ47_06430.
* cis-(Homo)2-aconitate => (-)-threo-Iso(homo)2-citrate. cis-(Homo)2-aconitate + H2O <=> (-)-threo-Iso(homo)2-citrate (R10393, EC 4.2.1.114). Catalysed by methanogen homoaconitase large subunit: LCQ47_06430.
* (R)-(Homo)3-citrate => cis-(Homo)3-aconitate. (R)-(Homo)3-citrate <=> cis-(Homo)3-aconitate + H2O (R10395, EC 4.2.1.114). Catalysed by methanogen homoaconitase large subunit: LCQ47_06430.
* cis-(Homo)3-aconitate => (-)-threo-Iso(homo)3-citrate. cis-(Homo)3-aconitate + H2O <=> (-)-threo-Iso(homo)3-citrate (R10396, EC 4.2.1.114). Catalysed by methanogen homoaconitase large subunit: LCQ47_06430.

Modules complete in this genome:
* Serine biosynthesis, glycerate-3P => serine (M00020)
